Glycosaminoglycan degradation - Kwoniella shivajii
KEGG pathway ksh00531
Organism: Kwoniella shivajii (Eukaryotes > Fungi > Basidiomycetes > Tremellomycetes)
Projected from a reference pathway through KEGG orthologs, so not all of it need apply to this organism.
Class: Metabolism > Glycan biosynthesis and metabolism

[Reactions]
(GlcA)2 (GlcNAc)1 (S)1 => (GlcA)1 (GlcNAc)1 (S)1. G13040 + H2O <=> G09660 + D-Glucuronate (R07818, EC 3.2.1.31). Catalysed by beta-glucuronidase: IL334_002964 (87955095).
(GlcA)2 (GlcNAc)2 => (GlcA)1 (GlcNAc)2. G00526 + H2O <=> G00711 + D-Glucuronate (R10830, EC 3.2.1.31). Catalysed by beta-glucuronidase: IL334_002964.
